Organism: Halovivax ruber XH-70, genome GCF_000328525.1 (Euryarchaeota); 10 of 11 orthologous groups of one pathway present.

- PrsA, Phosphoribosylpyrophosphate synthetase (COG0462; EC 2.7.6.1): HALRU_RS15365 (WP_015302308.1, 288 aa)
- HisG, ATP phosphoribosyltransferase (COG0040; EC 2.4.2.17): HALRU_RS01225 (WP_015299599.1, 284 aa)
- HisI2, Phosphoribosyl-ATP pyrophosphohydrolase (COG0140; EC 3.6.1.31): HALRU_RS13350 (WP_015301917.1, 113 aa)
- HisI1, Phosphoribosyl-AMP cyclohydrolase (COG0139; EC 3.5.4.19): HALRU_RS15400 (WP_015302315.1, 121 aa)
- HisA, Phosphoribosylformimino-5-aminoimidazole carboxamide ribonucleotide (ProFAR) isomerase (COG0106; EC 5.3.1.16): HALRU_RS15235 (WP_015302282.1, 243 aa)
- HisF, Imidazole glycerol-phosphate, synthase subunit (COG0107; EC 4.3.2.10): HALRU_RS06515 (WP_015300608.1, 271 aa)
- HisH, Imidazole glycerol-phosphate synthase, glutamine amidotransferase subunit (COG0118; EC 4.3.2.10): HALRU_RS14875 (WP_015302210.1, 248 aa)
- HisB2, Imidazole glycerol-phosphate dehydratase (COG0131; EC 4.2.1.19): HALRU_RS15225 (WP_015302280.1, 196 aa)
- HIS2, Histidinol phosphatase, PHP family (COG1387; EC 3.1.3.15): HALRU_RS11085 (WP_015301478.1, 591 aa)
- HisD, Histidinol dehydrogenase (COG0141; EC 1.1.1.23): HALRU_RS07185 (WP_015300734.1, 425 aa)
Not found in this genome: HisB1/GmhB (COG0241)

Pathway or system: Histidine biosynthesis.
